Carbohydrate-active enzymes of one genome, by CAZy family (locus or protein name [GenBank protein]).
Glycoside Hydrolases (GH) in 66 proteins; GlycosylTransferases (GT) in 41 proteins; Polysaccharide Lyases (PL) in 1 proteins; Carbohydrate Esterases (CE) in 2 proteins; Carbohydrate-Binding Modules (CBM) in 6 proteins

GH1 (1): M4486_11615 [UQN28296.1]
GH2 (4): M4486_10640 [UQN28110.1]; M4486_18630 [UQN31750.1]; M4486_15135 [UQN28949.1]; M4486_09175 [UQN31429.1]
GH3 (5): M4486_18795 [UQN29650.1]; M4486_01835 [UQN30115.1]; M4486_16355 (NagZ) [UQN29182.1]; M4486_09930 [UQN31564.1]; M4486_11850 [UQN28338.1]
GH4 (2): M4486_12760 [UQN28503.1]; M4486_14745 [UQN28871.1]
GH13 (6): M4486_15090 [UQN28940.1]; M4486_02500 [UQN30237.1]; M4486_06810 (TreY) [UQN30994.1]; M4486_06815 (TreZ) [UQN30995.1]; M4486_12840 [UQN28518.1]; M4486_18515 (TreS) [UQN29597.1]
GH15 (2): M4486_17300 [UQN29368.1]; M4486_16110 [UQN29134.1]
GH16 (1): M4486_16940 [UQN29298.1]
GH20 (2): M4486_14965 [UQN28915.1]; M4486_10320 [UQN28048.1]
GH25 (2): M4486_05690 [UQN30793.1]; M4486_15665 [UQN29050.1]
GH29 (2): M4486_15215 [UQN28965.1]; M4486_07210 [UQN31062.1]
GH32 (1): M4486_09110 [UQN31417.1]
GH33 (2): M4486_16615 [UQN29233.1]; M4486_15880 [UQN29090.1]
GH35 (1): M4486_17020 [UQN29314.1]
GH38 (1): M4486_18325 [UQN29562.1]
GH42 (1): M4486_16680 [UQN29246.1]
GH43 (1): M4486_15565 [UQN29031.1]
GH51 (3): M4486_15480 [UQN29014.1]; M4486_14300 [UQN28785.1]; M4486_16575 [UQN29226.1]
GH65 (1): M4486_08945 [UQN31386.1]
GH76 (1): M4486_17680 [UQN29441.1]
GH77 (1): M4486_07070 (MalQ) [UQN31036.1]
GH78 (3): M4486_11930 [UQN28354.1]; M4486_11175 [UQN28212.1]; M4486_11630 [UQN31695.1]
GH79 (1): M4486_10495 [UQN28083.1]
GH84+CBMnc (1): M4486_13485 [UQN28634.1]
GH92 (1): M4486_17990 [UQN29502.1]
GH93 (1): M4486_14295 [UQN28784.1]
GH106 (1): M4486_11950 [UQN28358.1]
GH114 (1): M4486_14765 [UQN28875.1]
GH125 (1): M4486_15080 [UQN28938.1]
GH127 (1): M4486_15345 [UQN28989.1]
GH130 (2): M4486_09185 [UQN31431.1]; M4486_15525 [UQN29023.1]
GH136 (1): M4486_13515 [UQN28640.1]
GH171 (1): M4486_01880 [UQN30123.1]
GH172 (2): M4486_17115 [UQN29332.1]; M4486_17155 [UQN29340.1]
GH176 (1): M4486_16260 [UQN29164.1]
GH183 (1): M4486_17110 [UQN29331.1]
GH184 (3): M4486_08010 [UQN31211.1]; M4486_19650 [UQN31807.1]; M4486_01870 [UQN30121.1]
GHnc (1): M4486_13335 [UQN28606.1]
GT2 (12): M4486_10450 [UQN28074.1]; M4486_01560 [UQN31607.1]; M4486_05535 [UQN30763.1]; M4486_01550 [UQN30060.1]; M4486_10525 [UQN28088.1]; M4486_10380 [UQN28060.1]; M4486_10030 [UQN31583.1]; M4486_01545 [UQN30059.1]; M4486_01535 [UQN30057.1]; M4486_12515 [UQN28461.1]; M4486_12005 [UQN28366.1]; M4486_12615 [UQN31707.1]
GT4 (16): M4486_10555 [UQN28094.1]; M4486_01500 [UQN30050.1]; M4486_12475 [UQN28453.1]; M4486_06860 [UQN31657.1]; M4486_12485 [UQN28455.1]; M4486_01510 [UQN30052.1]; M4486_10590 [UQN28101.1]; M4486_01495 [UQN30049.1]; M4486_07680 [UQN31151.1]; M4486_18340 [UQN29565.1]; M4486_10395 [UQN28063.1]; M4486_07480 [UQN31112.1]; M4486_10410 [UQN28066.1]; M4486_07560 [UQN31127.1]; M4486_07570 [UQN31129.1]; M4486_05590 (GlgA) [UQN30773.1]
GT20 (1): M4486_02340 [UQN30206.1]
GT28 (1): M4486_08170 (MurG) [UQN31243.1]
GT35 (1): M4486_07820 (GlgP) [UQN31177.1]
GT39 (1): M4486_07065 [UQN31035.1]
GT51 (2): M4486_13850 [UQN28704.1]; M4486_10300 [UQN28045.1]
GT119 (2): M4486_08175 (FtsW) [UQN31244.1]; M4486_18290 [UQN29555.1]
GTnc (5): M4486_01490 [UQN30048.1]; M4486_01485 [UQN30047.1]; M4486_01470 [UQN30044.1]; M4486_10530 [UQN28089.1]; M4486_01585 [UQN30066.1]
PL8 (1): M4486_10505 [UQN28085.1]
CE9 (1): M4486_02470 [UQN30231.1]
CE14 (1): M4486_00435 (McA) [UQN31758.1]
CBM48+GH13 (3): M4486_06805 (GlgX) [UQN30993.1]; M4486_02505 (GlgX) [UQN30238.1]; M4486_02495 (GlgB) [UQN30236.1]
CBM50 (2): M4486_01685 [UQN30086.1]; M4486_19445 [UQN31766.1]

Name of this entry: Brachybacterium kimchii CBA3104.